(R)-pantothenate biosynthesis in Desulfoglaeba alkanexedens ALDC

Class: Cofactor biosynthesis. Proteins placed by automatic annotation (unreviewed entries).

Sub-pathway: (R)-pantoate from 3-methyl-2-oxobutanoate
Step 1 of 2: 3-methyl-2-oxobutanoate hydroxymethyltransferase (EC 2.1.2.11). Genes: panB (FDQ92_11750, A0A4P8L477)
  (6R)-5,10-methylene-5,6,7,8-tetrahydrofolate + 3-methyl-2-oxobutanoate + H2O = 2-dehydropantoate + (6S)-5,6,7,8-tetrahydrofolate [RHEA:11824]
Step 2 of 2: 2-dehydropantoate 2-reductase (EC 1.1.1.169). Genes: FDQ92_11755 (A0A4P8L4D0), FDQ92_04330 (A0A4V1ERF6)
  (R)-pantoate + NADP(+) = 2-dehydropantoate + NADPH + H(+) [RHEA:16233]

Sub-pathway: beta-alanine from L-aspartate
Step 1 of 1: aspartate 1-decarboxylase (EC 4.1.1.11). Genes: panD (FDQ92_14305, A0A4P8L5P6)
  L-aspartate + H(+) = beta-alanine + CO2 [RHEA:19497]

Sub-pathway: (R)-pantothenate from (R)-pantoate and beta-alanine
Step 1 of 1: pantoate--beta-alanine ligase (AMP-forming) (EC 6.3.2.1). Genes: panC (FDQ92_14300, A0A4P8L5I0)
  (R)-pantoate + beta-alanine + ATP = (R)-pantothenate + AMP + diphosphate + H(+) [RHEA:10912]
